One subsystem of AGORA2 Staphylococcus intermedius NCTC 11048, a genome-scale metabolic model of Staphylococcus intermedius NCTC 11048, version 2.01: 20 reactions and 16 genes.

reaction | equation | compartment | EC | gene rule | PMID
aconitase (half-reaction A, Citrate hydro-lyase) | Citrate <-> cis-Aconitate + H2O | cytosol | 4.2.1.3 | unknown gene and SINT_RS03075 | -
aconitase (half-reaction B, Isocitrate hydro-lyase) | cis-Aconitate + H2O <-> Isocitrate | cytosol | 4.2.1.3 | SINT_RS03075 and unknown gene | -
Oxaloacetate synthase, reversible | Citrate + CoA + H+ <-> Acetyl-CoA + H2O + Oxaloacetate | cytosol | 2.3.3.1, 2.3.3.3, 4.1.3.7 | SINT_RS12665 | -
Malate Dehydrogenase | L-malate + NAD+ <-> H+ + NADH + Oxaloacetate | cytosol | 1.1.1.299, 1.1.1.37 | SINT_RS07715 | -
phosphoenolpyruvate carboxykinase | ATP + Oxaloacetate <-> ADP + CO2 + Phosphoenolpyruvate | cytosol | 4.1.1.49 | SINT_RS06680 | -
succinate dehyrdogenase | FADH2 + Ubiquinone-8 <-> FAD + Ubiquinol-8 | cytosol | 1.3.99.1 | (SINT_RS05405 and SINT_RS05400) or SINT_RS05410 | -
3-Carboxy-1-hydroxypropyl-ThPP:lipoamide | 3-Carboxy-1-hydroxypropyl-ThPP + lipoamide <-> S-Succinyldihydrolipoamide + Thiamine diphosphate | cytosol | 1.2.4.2 | SINT_RS02580 | -
2-oxoglutarate dehydrogenase | 2-Oxoglutarate + H+ + Thiamine diphosphate -> 3-Carboxy-1-hydroxypropyl-ThPP + CO2 | cytosol | 1.2.4.2 | SINT_RS02580 | -
fumarate reductase | Fumarate + Menaquinol 8 -> Menaquinone 8 + Succinate | cytosol | 1.3.99.1 | SINT_RS05405 or unknown genes and SINT_RS05410 and unknown genes or (SINT_RS05400 and SINT_RS05405) | -
Malate dehydrogenase (menaquinone 8 as acceptor) | L-malate + Menaquinone 8 -> Menaquinol 8 + Oxaloacetate | cytosol | 1.1.5.4 | SINT_RS13285 or SINT_RS14170 | -
succinate dehydrogenase | FAD + Succinate <-> FADH2 + Fumarate | cytosol | 1.3.5.2 | SINT_RS05400 and SINT_RS05405 and SINT_RS05410 | -
fumarate reductase | 2-Demethylmenaquinol 8 + Fumarate -> 2-Demethylmenaquinone 8 + Succinate | cytosol | 1.3.99.1 | SINT_RS05405 or (unknown gene and SINT_RS05410 and unknown genes or (SINT_RS05400 and SINT_RS05405) | -
succinate dehydrogenase (irreversible) | Ubiquinone-8 + Succinate -> Fumarate + Ubiquinol-8 | cytosol | 1.3.5.2 | SINT_RS05405 or unknown genes and SINT_RS05410) or (SINT_RS05400 and SINT_RS05405) | -
fumarate reductase | Fumarate + Ubiquinol-8 -> Ubiquinone-8 + Succinate | cytosol | 1.3.99.1 | - | -
succinyl-CoA synthetase (ADP-forming) | ATP + CoA + Succinate <-> ADP + phosphate + Succinyl-CoA | cytosol | 6.2.1.5 | SINT_RS03810 and SINT_RS03815 | -
2-oxoglutarate synthase (rev) | CO2 + Reduced ferredoxin + Succinyl-CoA <-> 2-Oxoglutarate + CoA + Oxidized ferredoxin + H+ | cytosol | 1.2.7.3 | SINT_RS03375 or SINT_RS03370 | -
succinyl-CoA:enzyme N6-(dihydrolipoyl)lysine S-succinyltransferase, irreversible | dihydrolipoamide + Succinyl-CoA -> S-Succinyldihydrolipoamide + CoA | cytosol | - | SINT_RS02585 | -
Fumarase | Fumarate + H2O <-> L-malate | cytosol | 4.2.1.2 | SINT_RS04640 | -
(S)-Malate:FAD oxidoreductase, irreversible | FAD + L-malate -> FADH2 + Oxaloacetate | cytosol | - | SINT_RS14170 or SINT_RS13285 | -
Malate dehydrogenase (ubiquinone 8 as acceptor) | L-malate + Ubiquinone-8 -> Oxaloacetate + Ubiquinol-8 | cytosol | 1.1.5.4 | SINT_RS14170 or SINT_RS13285 | -

Genes: SINT_RS02580, SINT_RS03075, SINT_RS05405, SINT_RS05410, SINT_RS05400, SINT_RS04640, SINT_RS14170, SINT_RS13285, SINT_RS07715, SINT_RS12665, SINT_RS03375, SINT_RS03370, SINT_RS06680, SINT_RS03810, SINT_RS03815, SINT_RS02585

Subsystem: Citric acid cycle